Organism: Homo sapiens
Category: Metabolite Pathway / Metabolic

Reactions among these elements:
1. Malonyl-CoA => Acetyl-CoA + Carbon dioxide; catalyst: Malonyl-CoA decarboxylase, mitochondrial (MLYCD)
2. Acetyl-CoA + L-Carnitine <=> L-Acetylcarnitine + Coenzyme A; catalyst: Carnitine O-acetyltransferase (CRAT)
3. L-Acetylcarnitine + L-Carnitine => Acetyl-CoA + Coenzyme A; catalyst: Carnitine O-acetyltransferase (CRAT)
4. Acetyl-CoA => Malonyl-CoA; catalyst: Acetyl-CoA carboxylase 1 (ACACA)

Proteins:
Carnitine O-palmitoyltransferase 1, liver isoform (CPT1A, P50416); Long-chain fatty acid transport protein 1 (SLC27A1, Q6PCB7); Mitochondrial carnitine/acylcarnitine carrier protein (SLC25A20, O43772); Long-chain-fatty-acid--CoA ligase 1 (ACSL1, P33121); Acetyl-CoA carboxylase 1 (ACACA, Q13085); Malonyl-CoA decarboxylase, mitochondrial (MLYCD, O95822); Carnitine O-palmitoyltransferase 2, mitochondrial (CPT2, P23786); Carnitine O-acetyltransferase (CRAT, P43155); Transporter

Genes in the diagram:
SLC22A5

Compounds and other labels in the diagram:
7-(5-hexyl-3,4-dimethylfuran-2-yl)heptanoic acid; Acetyl-CoA; Adenosine monophosphate; Adenosine triphosphate; Biotin; Carbon dioxide; Coenzyme A; Fatty Acids; L-Acetylcarnitine; L-Carnitine; Magnesium; Malonyl-CoA; Manganese; Pyrophosphate

Description:
7-(5-hexyl-3,4-dimethylfuran-2-yl)heptanoylcarnitine is an acylcarnitine. The general role of acylcarnitines is to transport acyl-groups, organic acids and fatty acids, from the cytoplasm into the mitochondria so that they can be broken down to produce energy. As part of this process, 7-(5-hexyl-3,4-dimethylfuran-2-yl)heptanoic acid is first transported into the cell via the long-chain fatty acid transport protein 1 (FATP1). Once inside the cell it undergoes a reaction to form an acyl-CoA derivative called 7-(5-hexyl-3,4-dimethylfuran-2-yl)heptanoyl-CoA. This reaction is facilitated by the long-chain fatty-acid CoA ligase 1 protein, which adds a CoA moiety to appropriate acyl groups. Many acyl-CoA groups will then further react with other zwitterionic compounds such as carnitine (to form acylcarnitines) and amino acids (to form acyl amides). The carnitine needed to form acylcarnitines inside the cell is transported into the cell by the organic cation/carnitine transporter 2. In forming an acylcarnitine derivative, 7-(5-hexyl-3,4-dimethylfuran-2-yl)heptanoyl-CoA reacts with L-carnitine to form 7-(5-hexyl-3,4-dimethylfuran-2-yl)heptanoylcarnitine. This reaction is catalyzed by carnitine O-palmitoyltransferase. This enzyme resides in the mitochondrial outer membrane. While this reaction takes place, the 7-(5-hexyl-3,4-dimethylfuran-2-yl)heptanoylcarnitine is moved into the mitochondrial intermembrane space. Following the reaction, the newly synthesized acylcarnitine is transported into the mitochondrial matrix by a mitochondrial carnitine/acylcarnitine carrier protein found in the mitochondrial inner membrane. Once in the matrix, 7-(5-hexyl-3,4-dimethylfuran-2-yl)heptanoylcarnitine can react with the carnitine O-palmitoyltransferase 2 enzyme found in the mitochondrial inner membrane to once again form 7-(5-hexyl-3,4-dimethylfuran-2-yl)heptanoyl-CoA and L-carnitine. 7-(5-hexyl-3,4-dimethylfuran-2-yl)heptanoyl-CoA then enters into the mitochondrial beta-oxidation pathway to form aceytl-CoA. Acetyl-CoA can go on to enter the TCA cycle, or it can react with L-carnitine to form L-acetylcarnitine in a reaction catalyzed by Carnitine O-acetyltransferase. This reaction can occur in both directions, and L-acetylcarnitine and CoA can react to form acetyl-CoA and L-carnitine in certain circumstances. Finally, acetyl-CoA in the cytosol can be catalyzed by acetyl-CoA carboxylase 1 to form malonyl-CoA, which inhibits the action of carnitine O-palmitoyltransferase 1, thereby preventing 7-(5-hexyl-3,4-dimethylfuran-2-yl)heptanoylcarnitine from forming and thereby preventing it from being transported into the mitochondria.

References:
PMID 1607358, PMID 8584017, PMID 14702039, PMID 12189492, PMID 7892212

Pathway: Acylcarnitine 7-(5-hexyl-3,4-dimethylfuran-2-yl)heptanoylcarnitine (SMP0123515, PW124971)